A KEGG organism pathway
Organism: Mycobacterium seoulense (Prokaryotes > Bacteria > Actinomycetota > Mycobacterium)
Derived from the reference map by orthology, which does not show that the pathway is active here.

Reaction sequence 1
Step 1: Sulfate <=> Adenylyl sulfate. ATP + Sulfate <=> Diphosphate + Adenylyl sulfate (R00529, EC 2.7.7.4). Catalysed by bifunctional enzyme CysN/CysC: cysNC (MSEO_24930); sulfate adenylyltransferase subunit 2: cysD (MSEO_24940); sulfate adenylyltransferase: MSEO_25970.
Step 2: Adenylyl sulfate => 3'-Phosphoadenylyl sulfate. ATP + Adenylyl sulfate <=> ADP + 3'-Phosphoadenylyl sulfate (R00509, EC 2.7.1.25). Catalysed by adenylylsulfate kinase: cysC (MSEO_25980); bifunctional enzyme CysN/CysC: cysNC.
Step 3: 3'-Phosphoadenylyl sulfate => Sulfite. Thioredoxin + 3'-Phosphoadenylyl sulfate <=> Thioredoxin disulfide + Sulfite + Adenosine 3',5'-bisphosphate (R02021, EC 1.8.4.8). Catalysed by phosphoadenosine phosphosulfate reductase: cysH_1 (MSEO_20280), cysH_2 (MSEO_21980).
Step 4: Sulfite <=> Hydrogen sulfide. Hydrogen sulfide + 3 NADP+ + 3 H2O <=> Sulfite + 3 NADPH + 3 H+ (R00858, EC 1.8.1.2). Catalysed by sulfite reductase (NADPH) flavoprotein alpha-component: MSEO_21400. Alternatively: Hydrogen sulfide + 6 Oxidized ferredoxin + 3 H2O <=> Sulfite + 6 Reduced ferredoxin + 6 H+ (R00859, EC 1.8.7.1). Catalysed by sulfite reductase (ferredoxin): sir_1 (MSEO_20270), sir_2 (MSEO_21970).

Reaction sequence 2
Step 1: L-Serine => O-Acetyl-L-serine. L-Serine + Acetyl-CoA <=> O-Acetyl-L-serine + CoA (R00586, EC 2.3.1.30). Catalysed by serine O-acetyltransferase: cysE (MSEO_21440).
Step 2: O-Acetyl-L-serine + Hydrogen sulfide => L-Cysteine. O-Acetyl-L-serine + Hydrogen sulfide <=> L-Cysteine + Acetate (R00897, EC 2.5.1.47). Catalysed by cysteine synthase: cysK1 (MSEO_21430), MSEO_35820.

Further reactions
3'-Phosphoadenylyl sulfate => Adenylyl sulfate. 3'-Phosphoadenylyl sulfate + H2O <=> Adenylyl sulfate + Orthophosphate (R00508, EC 3.1.3.7). Catalysed by 3'(2'), 5'-bisphosphate nucleotidase: cysQ (MSEO_18170), MSEO_20670; bifunctional oligoribonuclease and PAP phosphatase NrnA: nrnA (MSEO_05390).
O-Succinyl-L-homoserine + Hydrogen sulfide => Succinate + L-Homocysteine. O-Succinyl-L-homoserine + Hydrogen sulfide <=> L-Homocysteine + Succinate (R01288, EC 2.5.1.48, 2.5.1.-). Catalysed by cystathionine gamma-synthase: metB (MSEO_27240); O-succinylhomoserine sulfhydrylase: metZ (MSEO_45120).
Hydrogen sulfide => Polysulfide. n Hydrogen sulfide + n Quinone <=> Polysulfide + n Hydroquinone (R10152, EC 1.8.5.4). Catalysed by sulfide:quinone oxidoreductase: MSEO_23920.
Methanethiol => Dimethyl sulfide. S-Adenosyl-L-methionine + Methanethiol <=> S-Adenosyl-L-homocysteine + Dimethyl sulfide (R11546, EC 2.1.1.334). Catalysed by methanethiol S-methyltransferase: MSEO_51380.
Thiosulfate => Sulfite. Thiosulfate + Cyanide ion <=> Sulfite + Thiocyanate (R01931, EC 2.8.1.1). Catalysed by thiosulfate/3-mercaptopyruvate sulfurtransferase: sseB (MSEO_20500), cysA1 (MSEO_32850), sseA (MSEO_50870).
L-Homoserine => O-Succinyl-L-homoserine. Succinyl-CoA + L-Homoserine <=> CoA + O-Succinyl-L-homoserine (R01777, EC 2.3.1.46). Catalysed by homoserine O-acetyltransferase/O-succinyltransferase: metX (MSEO_50110).
Alkanesulfonate => Sulfite. Alkanesulfonate + Reduced FMN + Oxygen <=> Aldehyde + FMN + Sulfite + H2O (R07210, EC 1.14.14.5). Catalysed by alkanesulfonate monooxygenase: MSEO_46620.
Methanesulfonic acid => Sulfite. Methanesulfonic acid + Reduced FMN + Oxygen <=> FMN + Sulfite + H2O + Formaldehyde (R10206, EC 1.14.14.34, 1.14.14.5). Catalysed by alkanesulfonate monooxygenase: MSEO_46620.

Other genes on the map
subI (MSEO_22020): sulfate ABC transporter substrate-binding protein [K23163]
cysT (MSEO_22010): sulfate ABC transporter permease subunit CysT [K02046]
cysW (MSEO_22000): sulfate ABC transporter permease CysW [K02047]
cysA (MSEO_21990): sulfate/thiosulfate import ATP-binding protein CysA [K02045; EC 7.3.2.3]

Name of this pathway: Sulfur metabolism - Mycobacterium seoulense
KEGG pathway mseo00920
Class: Metabolism > Energy metabolism

Modules complete in this genome
Cysteine biosynthesis, serine => cysteine (M00021)
Assimilatory sulfate reduction, sulfate => H2S (M00176)
